Protein homeostasis > ubiquitin-proteasome system > 26S proteasome > 20S core particle > beta-type components
Brachypodium distachyon, MapMan bin assignment (PLAZA 5.0)

Identifier: 19.2.5.1.2
Parent bin: Protein homeostasis > ubiquitin-proteasome system > 26S proteasome > 20S core particle
Child terms with annotated genes: Protein homeostasis > ubiquitin-proteasome system > 26S proteasome > 20S core particle > beta-type components > component beta type-1 (1); Protein homeostasis > ubiquitin-proteasome system > 26S proteasome > 20S core particle > beta-type components > component beta type-2 (2); Protein homeostasis > ubiquitin-proteasome system > 26S proteasome > 20S core particle > beta-type components > component beta type-3 (2); Protein homeostasis > ubiquitin-proteasome system > 26S proteasome > 20S core particle > beta-type components > component beta type-4 (1); Protein homeostasis > ubiquitin-proteasome system > 26S proteasome > 20S core particle > beta-type components > component beta type-5 (1); Protein homeostasis > ubiquitin-proteasome system > 26S proteasome > 20S core particle > beta-type components > component beta type-6 (2); Protein homeostasis > ubiquitin-proteasome system > 26S proteasome > 20S core particle > beta-type components > component beta type-7 (1)

Protein homeostasis > ubiquitin-proteasome system > 26S proteasome > 20S core particle > beta-type components > component beta type-1 (1):
- LOC100830544 (proteasome subunit beta type-6)

Protein homeostasis > ubiquitin-proteasome system > 26S proteasome > 20S core particle > beta-type components > component beta type-2 (2):
LOC100832453, LOC100839896

Protein homeostasis > ubiquitin-proteasome system > 26S proteasome > 20S core particle > beta-type components > component beta type-3 (2):
LOC100831014, LOC100822862

Protein homeostasis > ubiquitin-proteasome system > 26S proteasome > 20S core particle > beta-type components > component beta type-4 (1):
LOC100827540

Protein homeostasis > ubiquitin-proteasome system > 26S proteasome > 20S core particle > beta-type components > component beta type-5 (1):
- LOC100836232 (proteasome subunit beta type-5-A)

Protein homeostasis > ubiquitin-proteasome system > 26S proteasome > 20S core particle > beta-type components > component beta type-6 (2):
- LOC100841355 (proteasome subunit beta type-1)
- LOC100841686 (proteasome subunit beta type-1)

Protein homeostasis > ubiquitin-proteasome system > 26S proteasome > 20S core particle > beta-type components > component beta type-7 (1):
LOC100831784
